Phosphatidylinositol signaling system - Zerene cesonia (dogface butterfly)
KEGG pathway zce04070
Organism: Zerene cesonia (dogface butterfly) (Eukaryotes > Animals > Insects > Lepidoptera)
The steps and any description are KEGG's general ones. This genome's genes are matched to them by orthology.
Class: Environmental Information Processing > Signal transduction

Reactions:
  1D-myo-Inositol 3-phosphate => myo-Inositol. 1D-myo-Inositol 3-phosphate + H2O <=> myo-Inositol + Orthophosphate (R01187, EC 3.1.3.25). Catalysed by myo-inositol-1(or 4)-monophosphatase: 119832639.
  myo-Inositol + CDP-diacylglycerol => 1-Phosphatidyl-D-myo-inositol. CDP-diacylglycerol + myo-Inositol <=> CMP + 1-Phosphatidyl-D-myo-inositol (R01802, EC 2.7.8.11). Catalysed by CDP-diacylglycerol--inositol 3-phosphatidyltransferase: Pis (119836280).
  1-Phosphatidyl-D-myo-inositol => 1,2-Diacyl-sn-glycerol + Inositol 1-phosphate. 1-Phosphatidyl-D-myo-inositol + H2O <=> Inositol 1-phosphate + 1,2-Diacyl-sn-glycerol (R03332, EC 3.1.4.11). Catalysed by phosphatidylinositol phospholipase C, gamma-1: sl (119835662); phosphatidylinositol phospholipase C, beta: norpA (119832811), Plc21C (119834285); phosphatidylinositol phospholipase C, epsilon: 119839021.
  Inositol 1-phosphate => myo-Inositol. Inositol 1-phosphate + H2O <=> myo-Inositol + Orthophosphate (R01185, EC 3.1.3.25). Catalysed by myo-inositol-1(or 4)-monophosphatase: 119832639.
  1,2-Diacyl-sn-glycerol => Phosphatidate. ATP + 1,2-Diacyl-sn-glycerol <=> ADP + Phosphatidate (R02240, EC 2.7.1.107). Catalysed by diacylglycerol kinase (ATP): 119830445, Dgkepsilon (119832274), rdgA (119833198), Dgk (119836533), 119838822.
  Phosphatidate => CDP-diacylglycerol. CTP + Phosphatidate <=> Diphosphate + CDP-diacylglycerol (R01799, EC 2.7.7.41). Catalysed by phosphatidate cytidylyltransferase: Cds (119831459).
  1-Phosphatidyl-D-myo-inositol => 1-Phosphatidyl-1D-myo-inositol 4-phosphate. ATP + 1-Phosphatidyl-D-myo-inositol <=> ADP + 1-Phosphatidyl-1D-myo-inositol 4-phosphate (R03361, EC 2.7.1.67). Catalysed by phosphatidylinositol 4-kinase A: Pi4KIIIalpha (119832884); phosphatidylinositol 4-kinase type 2: Pi4KIIalpha (119828900); phosphatidylinositol 4-kinase B: 119840351, 119840406.
  1-Phosphatidyl-1D-myo-inositol 4-phosphate => 1-Phosphatidyl-D-myo-inositol 4,5-bisphosphate. ATP + 1-Phosphatidyl-1D-myo-inositol 4-phosphate <=> ADP + 1-Phosphatidyl-D-myo-inositol 4,5-bisphosphate (R03469, EC 2.7.1.68). Catalysed by 1-phosphatidylinositol-4-phosphate 5-kinase: PIP5K59B (119836491).
  1-Phosphatidyl-D-myo-inositol 4,5-bisphosphate => D-myo-Inositol 1,4,5-trisphosphate + 1,2-Diacyl-sn-glycerol. 1-Phosphatidyl-D-myo-inositol 4,5-bisphosphate + H2O <=> D-myo-Inositol 1,4,5-trisphosphate + 1,2-Diacyl-sn-glycerol (R03435, EC 3.1.4.11). Catalysed by phosphatidylinositol phospholipase C, gamma-1: sl; phosphatidylinositol phospholipase C, beta: norpA, Plc21C; phosphatidylinositol phospholipase C, epsilon: 119839021.
  D-myo-Inositol 1,4,5-trisphosphate => 1D-myo-Inositol 1,4-bisphosphate. D-myo-Inositol 1,4,5-trisphosphate + H2O <=> 1D-myo-Inositol 1,4-bisphosphate + Orthophosphate (R03394, EC 3.1.3.56). Catalysed by inositol polyphosphate 5-phosphatase INPP5A: 5PtaseI (119837830).
  1D-myo-Inositol 1,4-bisphosphate => myo-Inositol 4-phosphate. 1D-myo-Inositol 1,3,4-trisphosphate + H2O <=> D-myo-Inositol 3,4-bisphosphate + Orthophosphate (R03427, EC 3.1.3.57). Catalysed by inositol polyphosphate 1-phosphatase: Ipp (119838413).
  myo-Inositol 4-phosphate => myo-Inositol. myo-Inositol 4-phosphate + H2O <=> myo-Inositol + Orthophosphate (R01186, EC 3.1.3.25). Catalysed by myo-inositol-1(or 4)-monophosphatase: 119832639.
  D-myo-Inositol 1,4,5-trisphosphate => 1D-myo-Inositol 1,3,4,5-tetrakisphosphate. ATP + D-myo-Inositol 1,4,5-trisphosphate <=> ADP + 1D-myo-Inositol 1,3,4,5-tetrakisphosphate (R03433, EC 2.7.1.127). Catalysed by 1D-myo-inositol-triphosphate 3-kinase: IP3K2 (119832826), IP3K1 (119835260).
  1D-myo-Inositol 1,3,4,5-tetrakisphosphate => 1D-myo-Inositol 1,3,4-trisphosphate. 1D-myo-Inositol 1,3,4,5-tetrakisphosphate + H2O <=> 1D-myo-Inositol 1,3,4-trisphosphate + Orthophosphate (R03430, EC 3.1.3.56). Catalysed by inositol polyphosphate 5-phosphatase INPP5A: 5PtaseI.
  1D-myo-Inositol 1,3,4-trisphosphate => D-myo-Inositol 3,4-bisphosphate. 1D-myo-Inositol 1,4-bisphosphate + H2O <=> myo-Inositol 4-phosphate + Orthophosphate (R03393, EC 3.1.3.57). Catalysed by inositol polyphosphate 1-phosphatase: Ipp.
  1D-myo-Inositol 1,3,4-trisphosphate => 1D-myo-Inositol 1,3,4,6-tetrakisphosphate. ATP + 1D-myo-Inositol 1,3,4-trisphosphate <=> ADP + 1D-myo-Inositol 1,3,4,6-tetrakisphosphate (R03429, EC 2.7.1.159). Catalysed by inositol-1,3,4-trisphosphate 5/6-kinase / inositol-tetrakisphosphate 1-kinase: 119832883.
  1D-myo-Inositol 1,3,4,6-tetrakisphosphate => 1D-myo-Inositol 1,3,4,5,6-pentakisphosphate. ATP + 1D-myo-Inositol 1,3,4,6-tetrakisphosphate <=> ADP + 1D-myo-Inositol 1,3,4,5,6-pentakisphosphate (R03478, EC 2.7.1.140). Catalysed by inositol-polyphosphate multikinase: Ipk2 (119840114).
  Phytic acid => 1-Diphosinositol pentakisphosphate. ATP + Phytic acid <=> ADP + 1-Diphosinositol pentakisphosphate (R05799, EC 2.7.4.24). Catalysed by inositol-hexakisphosphate/diphosphoinositol-pentakisphosphate 1-kinase: l(1)G0196 (119835141).
  1-Diphosinositol pentakisphosphate => 1D-myo-Inositol 1,5-bis(diphosphate) 2,3,4,6-tetrakisphosphate. ATP + 1-Diphosinositol pentakisphosphate <=> ADP + 1D-myo-Inositol 1,5-bis(diphosphate) 2,3,4,6-tetrakisphosphate (R10548, EC 2.7.4.21). Catalysed by inositol-hexakisphosphate 5-kinase: Ip6k (119838656).
  Phytic acid => 5-PP-InsP5. ATP + Phytic acid <=> ADP + 5-PP-InsP5 (R09087, EC 2.7.4.21). Catalysed by inositol-hexakisphosphate 5-kinase: Ip6k.
  5-PP-InsP5 => 1D-myo-Inositol 1,5-bis(diphosphate) 2,3,4,6-tetrakisphosphate. ATP + 5-PP-InsP5 <=> ADP + 1D-myo-Inositol 1,5-bis(diphosphate) 2,3,4,6-tetrakisphosphate (R08964, EC 2.7.4.24). Catalysed by inositol-hexakisphosphate/diphosphoinositol-pentakisphosphate 1-kinase: l(1)G0196.
  1D-myo-Inositol 1,3,4,5-tetrakisphosphate => 1D-myo-Inositol 1,3,4,5,6-pentakisphosphate. ATP + 1D-myo-Inositol 1,3,4,5-tetrakisphosphate <=> ADP + 1D-myo-Inositol 1,3,4,5,6-pentakisphosphate (R10953, EC 2.7.1.151). Catalysed by inositol-polyphosphate multikinase: Ipk2.
  D-myo-Inositol 1,4,5-trisphosphate => 1D-myo-Inositol 1,4,5,6-tetrakisphosphate. ATP + D-myo-Inositol 1,4,5-trisphosphate <=> ADP + 1D-myo-Inositol 1,4,5,6-tetrakisphosphate (R05800, EC 2.7.1.151). Catalysed by inositol-polyphosphate multikinase: Ipk2.
  1D-myo-Inositol 1,4,5,6-tetrakisphosphate => 1D-myo-Inositol 1,3,4,5,6-pentakisphosphate. ATP + 1D-myo-Inositol 1,4,5,6-tetrakisphosphate <=> ADP + 1D-myo-Inositol 1,3,4,5,6-pentakisphosphate (R05801, EC 2.7.1.151). Catalysed by inositol-polyphosphate multikinase: Ipk2.
  1-Phosphatidyl-D-myo-inositol 4,5-bisphosphate => 1-Phosphatidyl-1D-myo-inositol 4-phosphate. 1-Phosphatidyl-D-myo-inositol 4,5-bisphosphate + H2O <=> 1-Phosphatidyl-1D-myo-inositol 4-phosphate + Orthophosphate (R04404, EC 3.1.3.36). Catalysed by inositol polyphosphate 5-phosphatase INPP5B/F: Ocrl (119829482); inositol polyphosphate 5-phosphatase INPP5E: INPP5E (119832651); synaptojanin: Synj (119834425).
  1-Phosphatidyl-1D-myo-inositol 4-phosphate => 1-Phosphatidyl-1D-myo-inositol 3,4-bisphosphate. ATP + 1-Phosphatidyl-1D-myo-inositol 4-phosphate <=> ADP + 1-Phosphatidyl-1D-myo-inositol 3,4-bisphosphate (R05795, EC 2.7.1.154). Catalysed by phosphatidylinositol-4-phosphate 3-kinase: Pi3K68D (119833477); phosphoinositide-3-kinase regulatory subunit alpha/beta/delta: Pi3K21B (119834537).
  1-Phosphatidyl-1D-myo-inositol 3-phosphate => 1-Phosphatidyl-D-myo-inositol. 1-Phosphatidyl-1D-myo-inositol 3-phosphate + H2O <=> 1-Phosphatidyl-D-myo-inositol + Orthophosphate (R03363, EC 3.1.3.67). Catalysed by phosphatidylinositol-3,4,5-trisphosphate 3-phosphatase and dual-specificity protein phosphatase PTEN: Pten (119840251).
  1-Phosphatidyl-D-myo-inositol => 1-Phosphatidyl-1D-myo-inositol 3-phosphate. ATP + 1-Phosphatidyl-D-myo-inositol <=> ADP + 1-Phosphatidyl-1D-myo-inositol 3-phosphate (R03362, EC 2.7.1.137, 2.7.1.154). Catalysed by phosphatidylinositol 3-kinase: Pi3K59F (119839174); phosphatidylinositol-4-phosphate 3-kinase: Pi3K68D; phosphoinositide-3-kinase regulatory subunit alpha/beta/delta: Pi3K21B.
  1-Phosphatidyl-1D-myo-inositol 3-phosphate => 1-Phosphatidyl-1D-myo-inositol 3,5-bisphosphate. ATP + 1-Phosphatidyl-1D-myo-inositol 3-phosphate <=> ADP + 1-Phosphatidyl-1D-myo-inositol 3,5-bisphosphate (R05802, EC 2.7.1.150). Catalysed by 1-phosphatidylinositol-3-phosphate 5-kinase: fab1 (119828187).
  1-Phosphatidyl-1D-myo-inositol 3,5-bisphosphate => 1-Phosphatidyl-1D-myo-inositol 5-phosphate. 1-Phosphatidyl-1D-myo-inositol 3,5-bisphosphate + H2O <=> 1-Phosphatidyl-1D-myo-inositol 5-phosphate + Orthophosphate (R10928, EC 3.1.3.95). Catalysed by myotubularin-related protein 1/2: mtm (119830163); myotubularin-related protein 3/4: 119836158; myotubularin-related protein 6/7/8: Mtmr6 (119837470).
  1-Phosphatidyl-1D-myo-inositol 5-phosphate => 1-Phosphatidyl-D-myo-inositol 4,5-bisphosphate. ATP + 1-Phosphatidyl-1D-myo-inositol 5-phosphate <=> ADP + 1-Phosphatidyl-D-myo-inositol 4,5-bisphosphate (R05803, EC 2.7.1.149). Catalysed by 1-phosphatidylinositol-5-phosphate 4-kinase: PIP4K (119839698).
  1-Phosphatidyl-D-myo-inositol 4,5-bisphosphate => Phosphatidylinositol-3,4,5-trisphosphate. ATP + 1-Phosphatidyl-D-myo-inositol 4,5-bisphosphate <=> ADP + Phosphatidylinositol-3,4,5-trisphosphate (R04545, EC 2.7.1.153). Catalysed by phosphatidylinositol-4,5-bisphosphate 3-kinase catalytic subunit alpha/beta/delta: Pi3K92E (119834797); phosphoinositide-3-kinase regulatory subunit alpha/beta/delta: Pi3K21B.
  Phosphatidylinositol-3,4,5-trisphosphate => 1-Phosphatidyl-D-myo-inositol 4,5-bisphosphate. Phosphatidylinositol-3,4,5-trisphosphate + H2O <=> 1-Phosphatidyl-D-myo-inositol 4,5-bisphosphate + Orthophosphate (R04513, EC 3.1.3.67). Catalysed by phosphatidylinositol-3,4,5-trisphosphate 3-phosphatase and dual-specificity protein phosphatase PTEN: Pten.
  1-Phosphatidyl-D-myo-inositol 4,5-bisphosphate => 1-Phosphatidyl-1D-myo-inositol 5-phosphate. 1-Phosphatidyl-D-myo-inositol 4,5-bisphosphate + H2O <=> 1-Phosphatidyl-1D-myo-inositol 5-phosphate + Orthophosphate (R08981, EC 3.1.3.78). Catalysed by phosphatidylinositol-4,5-bisphosphate 4-phosphatase: 119828288.
  Phosphatidylinositol-3,4,5-trisphosphate => 1-Phosphatidyl-1D-myo-inositol 3,4-bisphosphate. Phosphatidylinositol-3,4,5-trisphosphate + H2O <=> 1-Phosphatidyl-1D-myo-inositol 3,4-bisphosphate + Orthophosphate (R09827, EC 3.1.3.36). Catalysed by inositol polyphosphate 5-phosphatase INPP5B/F: Ocrl; inositol polyphosphate 5-phosphatase INPP5E: INPP5E; synaptojanin: Synj.
  1-Phosphatidyl-1D-myo-inositol 4-phosphate => 1,2-Diacyl-sn-glycerol + 1D-myo-Inositol 1,4-bisphosphate. 1-Phosphatidyl-1D-myo-inositol 4-phosphate + H2O <=> 1D-myo-Inositol 1,4-bisphosphate + 1,2-Diacyl-sn-glycerol (R10952, EC 3.1.4.11). Catalysed by phosphatidylinositol phospholipase C, gamma-1: sl; phosphatidylinositol phospholipase C, beta: norpA, Plc21C; phosphatidylinositol phospholipase C, epsilon: 119839021.
  1-Phosphatidyl-1D-myo-inositol 4-phosphate => 1-Phosphatidyl-D-myo-inositol. 1-Phosphatidyl-1D-myo-inositol 4-phosphate + H2O <=> 1-Phosphatidyl-D-myo-inositol + Orthophosphate (R11680, EC 3.1.3.-). Catalysed by phosphatidylinositol 4-phosphatase: Sac1 (119836990); phosphatidylinositol 4-phosphatase: sp3 (119838003).
  1-Phosphatidyl-D-myo-inositol => 1-Phosphatidyl-1D-myo-inositol 5-phosphate. ATP + 1-Phosphatidyl-D-myo-inositol <=> ADP + 1-Phosphatidyl-1D-myo-inositol 5-phosphate (R10951, EC 2.7.1.150). Catalysed by 1-phosphatidylinositol-3-phosphate 5-kinase: fab1.

Other genes on the map:
  119840693: putative inositol monophosphatase 3 isoform X1 [K15759; EC 3.1.3.7]
  Itpr (119837686): inositol 1,4,5-trisphosphate receptor [K04958]
  Pkc53E (119830985): protein kinase C, brain isozyme [K02677; EC 2.7.11.13]
  Eip63F-1 (119830662): calcium-binding protein E63-1 isoform X1 [K02183]
  119833779: calmodulin isoform X1 [K02183]
  119838718: calmodulin-beta-like isoform X1 [K02183]
  119839258: calmodulin-like protein 4 [K02183]
  119840176: troponin C, slow skeletal and cardiac muscles-like [K02183]
